# Steroid biosynthesis - Fluviispira sanaruensis
KEGG pathway sbf00100
Organism: Fluviispira sanaruensis (Prokaryotes > Bacteria > Bdellovibrionota > Fluviispira)
Genes are placed on KEGG's reference pathway by orthology. The organism may not use every step.
Class: Metabolism > Lipid metabolism

Reactions:
trans,trans-Farnesyl diphosphate => Presqualene diphosphate. 2 trans,trans-Farnesyl diphosphate <=> Diphosphate + Presqualene diphosphate (R00702, EC 2.5.1.21). Catalysed by farnesyl-diphosphate farnesyltransferase: JCM31447_05490.
Presqualene diphosphate => Squalene. Presqualene diphosphate + NADPH + H+ <=> Diphosphate + Squalene + NADP+ (R02872, EC 2.5.1.21). Catalysed by farnesyl-diphosphate farnesyltransferase: JCM31447_05490.
